LPS lipid A biosynthesis in Paenibacillus silvestris

Class: Bacterial outer membrane biogenesis. Proteins placed by automatic annotation (unreviewed entries).

Member: UDP-N-acetylglucosamine diphosphorylase (EC 2.7.7.23); glucosamine-1-phosphate N-acetyltransferase (EC 2.3.1.157). Genes: glmU (GQF01_15135, A0A6L8UZ00)
  N-acetyl-alpha-D-glucosamine 1-phosphate + UTP + H(+) = UDP-N-acetyl-alpha-D-glucosamine + diphosphate [RHEA:13509]
  alpha-D-glucosamine 1-phosphate + acetyl-CoA = N-acetyl-alpha-D-glucosamine 1-phosphate + CoA + H(+) [RHEA:13725]
